One subsystem of Path2Models BMID000000142508, a genome-scale metabolic model of Candida orthopsilosis (strain 90-125): 1 reaction and 1 gene.
The model assigns no subsystems; reactions are grouped by the KEGG pathway of their KEGG reaction, so a group may be only a fragment of its pathway. Arrows are two-way because the pipeline did not curate directions.

reaction | equation | compartment | EC | gene rule | PMID
Phosphatidylcholine 2-acylhydrolase | linoleate + 1-acylglycerophosphocholine ⇌ a 1,2-diacyl-sn-glycero-3-phosphocholine + H2O | intracellular | 3.1.1.4 | CORT_0D06530 | -

Subsystem: Linoleic acid metabolism